A KEGG organism pathway
Organism: Planctopirus limnophila (Prokaryotes > Bacteria > Planctomycetota > Planctopirus)
Genes are placed on KEGG's reference pathway by orthology. The organism may not use every step.

Reactions
Sulfatide => Galactosylceramide. Sulfatide + H2O <=> Galactosylceramide + Sulfate (R04856, EC 3.1.6.1). Catalysed by arylsulfatase: Plim_0789, Plim_1647, Plim_2371.
GM4 => Galactosylceramide. Galactosylceramide + N-Acetylneuraminate <=> GM4 + H2O (R04018, EC 3.2.1.18). Catalysed by sialidase-1: Plim_2856, Plim_3447.
GM3 => Lactosylceramide. Lactosylceramide + N-Acetylneuraminate <=> GM3 + H2O (R03491, EC 3.2.1.18). Catalysed by sialidase-1: Plim_2856, Plim_3447.

Compounds on the reference map, across all species
L-Serine; Palmitoyl-CoA; N-Acylsphingosine; Sphingosine; Ethanolamine phosphate; Sphingomyelin; Sphinganine; Sphinganine 1-phosphate; Glucosylceramide; Lactosylceramide; Psychosine; Galactosylceramide; 3-Dehydrosphinganine; Ceramide 1-phosphate; D-Glucosylsphingosine; Globoside; Lactosylceramide sulfate; Sphingosyl-phosphocholine; GM3; alpha-D-Galactosyl-(1->4)-beta-D-galactosyl-(1->4)-beta-D-glucosyl-(1<->1)-ceramide; N-Acetyl-D-galactosaminyl-(N-acetylneuraminyl)-D-galactosyl-D-glucosylceramide; D-Galactosyl-N-acetyl-D-galactosaminyl-(N-acetylneuraminyl)-D-galactosyl-D-glucosylceramide; Ceramide 2-aminoethylphosphonate; Ceramide phosphoethanolamine; Sphingosine 1-phosphate; Sulfatide; Digalactosylceramide; Digalactosylceramide sulfate; GM4; GA2; GA1; Dihydroceramide; Phytosphingosine; Phytoceramide; Gangliotriaosylceramide-II3 sulfate

Name of this pathway: Sphingolipid metabolism - Planctopirus limnophila
KEGG pathway plm00600
Class: Metabolism > Lipid metabolism

Related pathways
Glycine, serine and threonine metabolism
